Fatty acids biosynthesis in Scardovia inopinata JCM 12537

Genome GCF_001042695.1 (Actinomycetota); 5 of 15 orthologous groups present.

- FabD, Malonyl CoA-acyl carrier protein transacylase (COG0331; EC 2.3.1.39): SCIP_RS01370 (WP_006292720.1, 3163 aa)
- FabG, 3-oxoacyl-[acyl-carrier-protein] reductase (COG1028; EC 1.1.1.100): SCIP_RS00760 (WP_006292585.1, 253 aa), SCIP_RS06515 (WP_006293493.1, 245 aa), SCIP_RS06830 (WP_006293428.1, 257 aa)
- FabB, 3-oxoacyl-[acyl-carrier-protein] synthase (COG0304; EC 2.3.1.41): SCIP_RS01370 (WP_006292720.1, 3163 aa)
- PaaJ, Acetyl-CoA acetyltransferase (COG0183; EC 2.3.1.9): SCIP_RS01930 (WP_040590485.1, 436 aa)
- FadB, 3-hydroxyacyl-CoA dehydrogenase (COG1250; EC 1.1.1.35): SCIP_RS04955 (WP_006293813.1, 318 aa)
Not found in this genome: AccA (COG0825), AccB (COG0511), AccC (COG0439), AccD (COG0777), FabH (COG0332), FabA (COG0764), FabI (COG0623), CaiD (COG1024), CaiA (COG1960), AcpP (COG0236)
